A KEGG organism pathway
Organism: Paraflavitalea soli (Prokaryotes > Bacteria > Bacteroidota > Paraflavitalea)
Projected from a reference pathway through KEGG orthologs, so not all of it need apply to this organism.

[Interactions and regulation (reference wiring, genes placed by orthology)]
D3H65_16710 [acrA] group (D3H65_16710 [acrA], D3H65_24690 [acrA], D3H65_12315 [acrA], D3H65_15545 [acrA], D3H65_29485 [acrA], D3H65_01925 [acrA], D3H65_29465 [acrA], D3H65_20335 [acrA], D3H65_00620 [acrA], D3H65_09270 [acrA]) binds D3H65_24695 [acrB]/D3H65_12320 [acrB].
The complex of D3H65_16710 [acrA] group + D3H65_24695 [acrB]/D3H65_12320 [acrB] binds D3H65_13280 [tolC] group (D3H65_13280 [tolC], D3H65_31115 [tolC], D3H65_26060 [tolC], D3H65_08085 [tolC], D3H65_11790 [tolC], D3H65_12325 [tolC], D3H65_00625 [tolC], D3H65_03070 [tolC], D3H65_09280 [tolC], D3H65_29455 [tolC], D3H65_20325 [tolC]).
D3H65_27085 [lpxA] activates KDO2-lipid A.

[Genes]
D3H65_15675: META domain-containing protein [K06079]
D3H65_22255: N-acetylmuramoyl-L-alanine amidase [K01448; EC 3.5.1.28]
D3H65_11410: N-acetylmuramoyl-L-alanine amidase [K01448; EC 3.5.1.28]
D3H65_11415: N-acetylmuramoyl-L-alanine amidase [K01448; EC 3.5.1.28]
D3H65_31480: N-acetylmuramoyl-L-alanine amidase [K01448; EC 3.5.1.28]
D3H65_25785: PDZ domain-containing protein [K04771; EC 3.4.21.107]
D3H65_14480: serine protease [K04771; EC 3.4.21.107]
D3H65_15140: PDZ domain-containing protein [K04771; EC 3.4.21.107]
D3H65_23095: serine protease [K04771; EC 3.4.21.107]
D3H65_06840: serine protease [K04771; EC 3.4.21.107]
D3H65_23685: peptidylprolyl isomerase [K03767; EC 5.2.1.8]
D3H65_16710: efflux RND transporter periplasmic adaptor subunit [K03585]
D3H65_24690: efflux RND transporter periplasmic adaptor subunit [K03585]
D3H65_12315: efflux RND transporter periplasmic adaptor subunit [K03585]
D3H65_15545: efflux RND transporter periplasmic adaptor subunit [K03585]
D3H65_29485: efflux RND transporter periplasmic adaptor subunit [K03585]
D3H65_01925: efflux RND transporter periplasmic adaptor subunit [K03585]
D3H65_29465: efflux RND transporter periplasmic adaptor subunit [K03585]
D3H65_20335: efflux RND transporter periplasmic adaptor subunit [K03585]
D3H65_00620: efflux RND transporter periplasmic adaptor subunit [K03585]
D3H65_09270: efflux RND transporter periplasmic adaptor subunit [K03585]
D3H65_24695: efflux RND transporter permease subunit [K18138]
D3H65_12320: efflux RND transporter permease subunit [K18138]
D3H65_13280: TolC family protein [K12340]
D3H65_31115: TolC family protein [K12340]
D3H65_26060: TolC family protein [K12340]
D3H65_08085: TolC family protein [K12340]
D3H65_11790: TolC family protein [K12340]
D3H65_12325: TolC family protein [K12340]
D3H65_00625: TolC family protein [K12340]
D3H65_03070: TolC family protein [K12340]
D3H65_09280: TolC family protein [K12340]
D3H65_29455: TolC family protein [K12340]
D3H65_20325: TolC family protein [K12340]
D3H65_27085: acyl-ACP--UDP-N-acetylglucosamine O-acyltransferase [K00677; EC 2.3.1.129]
D3H65_02115: lysylphosphatidylglycerol synthetase family protein [K14205; EC 2.3.2.3]

The pathway described above: Cationic antimicrobial peptide (CAMP) resistance - Paraflavitalea soli
KEGG pathway pseg01503
Class: Human Diseases > Drug resistance: antimicrobial
